# Sp_041720_iowe targets

Organism: Spinacia oleracea
Source: PlantRegMap
Method: promoter scan with the factor's binding motif, no further support

Genes with the motif in their promoter (304):
Sp_001190_asmz, Sp_002820_irxf, Sp_004431z140, Sp_005210_qcfq, Sp_005351z322, Sp_005690_rdyf, Sp_006581z410, Sp_006751z415, Sp_007721z450, Sp_010581z549, Sp_010901z567, Sp_011061z581, Sp_011760_zdgp, Sp_012371z614, Sp_013091z638, Sp_015780_cuwx, Sp_015990_inss, Sp_016240_sttm, Sp_016871z755, Sp_017220_zcfr, Sp_018440_crwt, Sp_018580_huqu, Sp_019530_daxx, Sp_020231z843, Sp_024480_ouwp,
Sp_032971z1187, Sp_034161z1252, Sp_034801z1343, Sp_035160_foea, Sp_036961z1420, Sp_037650_cfux, Sp_038311z1456, Sp_038690_rweo, Sp_041091z1528, Sp_041141z1529, Sp_041150_tmio, Sp_043581z1657, Sp_043830_rruy, Sp_044661z1681, Sp_044901z1686, Sp_045510_octc, Sp_046820_oeoa, Sp_046941z1742, Sp_048010_ucep, Sp_048100_pmdf, Sp_048800_zmfj, Sp_051271z1865, Sp_052520_hqgd, Sp_054460_yyif, Sp_054940_ktxu,
Sp_055440_soxn, Sp_056670_ocod, Sp_056770_fhty, Sp_061380_maxy, Sp_062170_fsce, Sp_064931z2302, Sp_066151z2333, Sp_068231z2385, Sp_074670_zpku, Sp_075971z2669, Sp_078320_oopd, Sp_078571z2719, Sp_079310_kosa, Sp_079811z2773, Sp_081461z2851, Sp_081601z2880, Sp_084160_osow, Sp_085151z3012, Sp_086530_hkee, Sp_086551z3071, Sp_088560_mfys, Sp_090210_kmqk, Sp_091250_hytq, Sp_091440_qknz, Sp_092311z3283,
Sp_093941z3361, Sp_094140_ykyj, Sp_094481z3379, Sp_097001z3484, Sp_098120_kycr, Sp_099701z3603, Sp_100820_haof, Sp_102420_kakp, Sp_102751z3720, Sp_104400_ujwo, Sp_104420_tfgg, Sp_104480_zfnu, Sp_104500_diuk, Sp_105720_cqux, Sp_106190_sdhr, Sp_107171z3884, Sp_107211z3898, Sp_107981z3993, Sp_109371z4065, Sp_111591z4208, Sp_112470_omkw, Sp_112571z4258, Sp_112741z4276, Sp_112911z4281, Sp_113880_geqh,
Sp_115551z4400, Sp_116541z4434, Sp_117280_txgg, Sp_117390_uigu, Sp_117931z4486, Sp_117961z4489, Sp_118060_xicc, Sp_118690_wpuh, Sp_118730_ygxz, Sp_119280_eugx, Sp_119351z4532, Sp_121540_iitg, Sp_122711z4661, Sp_122781z4664, Sp_125201z4740, Sp_126970_caoq, Sp_129241z4916, Sp_129401z4927, Sp_129920_pdnh, Sp_130600_xkmz, Sp_131991z5034, Sp_133271z5084, Sp_133520_azxe, Sp_133700_wkun, Sp_134860_oztc,
Sp_134870_qgwm, Sp_135440_drry, Sp_135611z5167, Sp_135860_hzww, Sp_139811z5348, Sp_139811z5349, Sp_140570_niaf, Sp_141140_jepf, Sp_142281z5477, Sp_142560_cgix, Sp_142800_wicp, Sp_143901z5556, Sp_148251z5777, Sp_154741z6121, Sp_154841z6156, Sp_154841z6157, Sp_154841z6163, Sp_154911z6171, Sp_155150_neis, Sp_155920_gjdz, Sp_157530_csgi, Sp_157540_unnj, Sp_159611z6545, Sp_161901z6678, Sp_162550_qhge,
Sp_164781z7004, Sp_164781z7008, Sp_164781z7009, Sp_165661z7178, Sp_165841z7194, Sp_168400_uwjq, Sp_171030_gooc, Sp_171900_hwmm, Sp_171940_gqqc, Sp_174021z7856, Sp_174031z7875, Sp_174461z7900, Sp_174971z7939, Sp_175031z7948, Sp_175410_reei, Sp_175651z7967, Sp_176220_wonz, Sp_176241z8026, Sp_178641z8157, Sp_179651z8231, Sp_180011z8262, Sp_180181z8289, Sp_180181z8291, Sp_180901z8395, Sp_181060_hgjf,
Sp_181861z8461, Sp_182111z8508, Sp_182871z8556, Sp_183121z8574, Sp_183131z8603, Sp_183131z8604, Sp_183891z8724, Sp_184121z8861, Sp_185600_pgrq, Sp_186271z9030, Sp_186410_xjzn, Sp_186431z9061, Sp_187020_oxmk, Sp_187840_gtqw, Sp_187951z9219, Sp_187960_assf, Sp_187961z9236, Sp_189081z9351, Sp_189281z9390, Sp_189301z9404, Sp_189721z9443, Sp_189821z9535, Sp_190571z9665, Sp_191301z9719, Sp_192431z9801,
Sp_192471z9857, Sp_192471z9864, Sp_192481z9898, Sp_193101z9950, Sp_193580_meir, Sp_194011z10048, Sp_194450_xqeq, Sp_195631z10248, Sp_197150_ehai, Sp_197411z10485, Sp_197711z10590, Sp_197711z10591, Sp_199250_wkex, Sp_199581z10875, Sp_200481z11002, Sp_201480_aomj, Sp_201960_qkas, Sp_202000_nihk, Sp_202101z11165, Sp_202351z11200, Sp_202921z11360, Sp_202921z11379, Sp_202921z11390, Sp_202931z11474, Sp_203891z11642,
Sp_204001z11674, Sp_204421z11744, Sp_204421z11745, Sp_205110_fesc, Sp_205360_ucyo, Sp_206401z12058, Sp_207280_wkyo, Sp_207821z12273, Sp_208001z12476, Sp_208011z12500, Sp_208071z12743, Sp_208071z12783, Sp_208131z12923, Sp_208141z12949, Sp_208151z12964, Sp_208181z13069, Sp_208201z13171, Sp_208201z13176, Sp_208201z13201, Sp_208220_crho, Sp_208231z13373, Sp_208231z13411, Sp_208231z13418, Sp_208251z13520, Sp_208251z13602,
Sp_208251z13603, Sp_208341z13722, Sp_208351z13737, Sp_208351z13738, Sp_208381z13787, Sp_208391z13809, Sp_208391z13810, Sp_208391z13882, Sp_208431z13960, Sp_208431z13961, Sp_208491z14163, Sp_208521z14238, Sp_208571z14351, Sp_208571z14352, Sp_208571z14401, Sp_208591z14563, Sp_208661z14667, Sp_208691z14723, Sp_208691z14751, Sp_208730_smsw, Sp_208771z14865, Sp_208771z14866, Sp_208781z14946, Sp_208781z15012, Sp_208801z15150,
Sp_208801z15151, Sp_208851z15296, Sp_208851z15297, Sp_208871z15330, Sp_208921z15383, Sp_208951z15427, Sp_209031z15609, Sp_209101z15753, Sp_209261z16055, Sp_209310_fqke, Sp_209621z16389, Sp_209631z16429, Sp_209721z16478, Sp_210351z16975, Sp_210351z16994, Sp_210401z17026, Sp_210431z17045, Sp_211221z17400, Sp_211271z17438, Sp_211290_uzkw, Sp_211341z17462, Sp_211401z17521, Sp_211851z17730, Sp_212001z17800, Sp_212010_ngme,
Sp_212141z17853, Sp_213070_hhax, Sp_213211z18106, Sp_214870_qwyk
